Organism: Umezawaea tangerina. Proteins placed by automatic annotation (unreviewed entries).

Member: UDP-N-acetylglucosamine diphosphorylase (EC 2.7.7.23); glucosamine-1-phosphate N-acetyltransferase (EC 2.3.1.157). Genes: glmU (CLV43_101923, A0A2T0TLW9)
  N-acetyl-alpha-D-glucosamine 1-phosphate + UTP + H(+) = UDP-N-acetyl-alpha-D-glucosamine + diphosphate [RHEA:13509]
  alpha-D-glucosamine 1-phosphate + acetyl-CoA = N-acetyl-alpha-D-glucosamine 1-phosphate + CoA + H(+) [RHEA:13725]

Pathway: LPS lipid A biosynthesis (bacterial outer membrane biogenesis) in Umezawaea tangerina.
